Oxidative phosphorylation in Bactrocera zonata

Class: Energy metabolism. Proteins placed by automatic annotation (unreviewed entries).

Member: cytochrome-c oxidase (EC 7.1.1.9). Genes: COI (D2Y4T7), cox1 (A0A0K0MP31), A0A3G1I4M8, A0A3G1I4N0, A0A3G1I4N2, A0A3G1I4N3, A0A3G1I4N4, A0A3G1I4N7, A0A3G1I4N9, A0A3G1I4P5, A0A3G1I4P6, A0A3G1I4P7, A0A3G1I4P8, A0A3G1I4P9, A0A3G1I4Q0, A0A3G1I4Q1, A0A3G1I4Q2, A0A3G1I4Q4, A0A3G1I4Q6, A0A3G1I4Q7, A0A3G1I4Q8, A0A3G1I4Q9, A0A3G1I4R0, A0A3G1I4R2, A0A3G1I4R3, A0A3G1I4R5, A0A3G1I4R6, A0A3G1I4S0, A0A3G1I4S5
  4 Fe(II)-[cytochrome c] + O2 + 8 H(+)(in) = 4 Fe(III)-[cytochrome c] + 2 H2O + 4 H(+)(out) [RHEA:11436]
